beta-Alanine metabolism in Sphingomonas sp. MM-1
Subsystem of Path2Models BMID000000142164, a genome-scale metabolic model of Sphingomonas sp. MM-1. It holds 4 reactions and 6 genes.
The model assigns no subsystems; reactions are grouped by the KEGG pathway of their KEGG reaction, so a group may be only a fragment of its pathway. Arrows are two-way because the pipeline did not curate directions.

1. 3-Hydroxypropionyl-CoA hydro-lyase, EC 4.2.1.116, 4.2.1.17
   H2O + acryloyl-CoA(4-) <=> 3-hydroxypropanoyl-CoA(4-)  (intracellular)
   Genes: G432_04805 or G432_09925 or G432_12775 or G432_12780

2. (R)-Pantoate:beta-alanine ligase (AMP-forming), EC 6.3.2.1
   H(+) + diphosphate(3-) + AMP + (R)-pantothenate <=> beta-alanine zwitterion + ATP + (R)-pantoate  (intracellular)
   Genes: G432_11140

3. 3-Oxopropanoate:NAD+ oxidoreductase (decarboxylating, CoA-acetylating), EC 1.2.1.-, 1.2.1.18, 1.2.1.27
   CoA + 3-oxopropanoate + NAD(+) <=> NADH(2-) + CO(2) + acetyl-CoA(4-)  (intracellular)
   Genes: G432_12760

4. 3-Oxopropanoate:NADP+ oxidoreductase (decarboxylating, CoA-acetylating), EC 1.2.1.-, 1.2.1.18
   CO(2) + acetyl-CoA(4-) + NADPH <=> CoA + 3-oxopropanoate + NADP(+)  (intracellular)
   Genes: G432_12760

Genes: G432_04805, G432_09925, G432_12775, G432_12780, G432_12760, G432_11140